Glycerophospholipid metabolism in Haloferax gibbonsii ATCC 33959

Class: Membrane lipid metabolism. Proteins placed by automatic annotation (unreviewed entries).

Member: geranylgeranylglycerol-phosphate geranylgeranyltransferase (EC 2.5.1.42). Genes: ubiA (C454_15520, M0H488)
  sn-3-O-(geranylgeranyl)glycerol 1-phosphate + (2E,6E,10E)-geranylgeranyl diphosphate = 2,3-bis-O-(geranylgeranyl)-sn-glycerol 1-phosphate + diphosphate [RHEA:18109]
Member: sn-glycerol-1-phosphate dehydrogenase (EC 1.1.1.261). Genes: egsA (C454_03482, M0HFN4)
  sn-glycerol 1-phosphate + NADP(+) = dihydroxyacetone phosphate + NADPH + H(+) [RHEA:21416]
  sn-glycerol 1-phosphate + NAD(+) = dihydroxyacetone phosphate + NADH + H(+) [RHEA:21412]
Member: phosphoglycerol geranylgeranyltransferase (EC 2.5.1.41). Genes: C454_04212 (M0HG46)
  sn-glycerol 1-phosphate + (2E,6E,10E)-geranylgeranyl diphosphate = sn-3-O-(geranylgeranyl)glycerol 1-phosphate + diphosphate [RHEA:23404]
Member: CDP-2,3-bis-(O-geranylgeranyl)-sn-glycerol synthase (EC 2.7.7.67). Genes: carS (C454_05977, M0HH10)
  2,3-bis-O-(geranylgeranyl)-sn-glycerol 1-phosphate + CTP + H(+) = CDP-2,3-bis-O-(geranylgeranyl)-sn-glycerol + diphosphate [RHEA:25690]
